Organism: Pelagerythrobacter aerophilus. Proteins placed by automatic annotation (unreviewed entries).

Sub-pathway: L-glutamate 5-semialdehyde from L-glutamate
Step 1 of 2: glutamate 5-kinase (EC 2.7.2.11). Genes: proB (D2V04_09335, A0A418NHJ1), proB (D2V04_00510, A0A418NM77)
  L-glutamate + ATP = L-glutamyl 5-phosphate + ADP [RHEA:14877]
Step 2 of 2: glutamate-5-semialdehyde dehydrogenase (EC 1.2.1.41). Genes: proA (D2V04_00520, A0A418NM36)
  L-glutamate 5-semialdehyde + phosphate + NADP(+) = L-glutamyl 5-phosphate + NADPH + H(+) [RHEA:19541]

Sub-pathway: L-proline from L-glutamate 5-semialdehyde
Step 1 of 1: pyrroline-5-carboxylate reductase (EC 1.5.1.2). Genes: proC (D2V04_00515, A0A418NMB6)
  L-proline + NAD(+) = (S)-1-pyrroline-5-carboxylate + NADH + 2 H(+) [RHEA:14105]
  L-proline + NADP(+) = (S)-1-pyrroline-5-carboxylate + NADPH + 2 H(+) [RHEA:14109]

Pathway: L-proline biosynthesis (amino-acid biosynthesis) in Pelagerythrobacter aerophilus.
